Lonp2
Organism: Rattus norvegicus (translated from human by orthology)
Identifier: Q3MIB4
Protein name: Lon protease homolog 2, peroxisomal

Regulation collected from pathway and interaction resources:
A0A0G2JSI8 regulates transcription of Lonp2 [HTRIdb; PMID 20610535]